One subsystem of Gut microbiome atlas model msp_0348, a genome-scale metabolic model of unclassified Catabacter (metagenomic species pangenome msp_0348): 15 reactions.
The model file names no subsystems; reactions are grouped by the subsystem or pathway that their identifiers have in BiGG, VMH, KEGG or MetaCyc, so a group may be only a fragment of its pathway.

1. 2-Hydroxybutane-1,2,4-tricarboxylate 2-oxoglutarate-lyase, EC 2.3.3.14, 4.1.3.21
   H2O + Acetyl-CoA + 2-Oxoglutarate -> CoA + H+ + Homocitrate  (cytosol)

2. L-2-Aminoadipate:2-oxoglutarate aminotransferase, EC 2.6.1.39
   2-Oxoglutarate + L-2-Aminoadipate <-> L-Glutamate + 2-Oxoadipate  (cytosol)

3. Acetyl-L,L-diaminopimelate aminotransferase, EC 2.6.1.-
   2-Oxoglutarate + N-acetyl-LL-2,6-diaminopimelate <-> L-Glutamate + L-2-Acetamido-6-oxopimelate  (cytosol)

4. N-Succinyl-L-2,6-diaminoheptanedioate:2-ocoglytarate, EC 2.6.1.17
   2-Oxoglutarate + N-Succinyl-L-2,6-diaminopimelate <-> L-Glutamate + N-Succinyl-L-2-amino-6-oxopimelate  (cytosol)

5. Acetyl-CoA:L-2,3,4,5-tetrahydrodipicolinate N2-acetyltransferase, EC 2.3.1.89
   H2O + Acetyl-CoA + tetrahydrodipicolinate <-> CoA + L-2-Acetamido-6-oxopimelate  (cytosol)

6. N6-Acetyl-LL-2,6-diaminoheptanedioate amidohydrolase, EC 3.5.1.47
   H2O + N-acetyl-LL-2,6-diaminopimelate -> Acetate + LL-2,6-Diaminopimelate  (cytosol)

7. N-Succinyl-LL-2,6-diaminoheptanedioate amidohydrolase, EC 3.5.1.18
   H2O + N-Succinyl-L-2,6-diaminopimelate <-> Succinate + LL-2,6-Diaminopimelate  (cytosol)

8. LL-2,6-Diaminoheptanedioate 2-epimerase, EC 5.1.1.7
   LL-2,6-Diaminopimelate <-> meso-2,6-Diaminopimelate  (cytosol)

9. meso-2,6-Diaminoheptanedioate carboxy-lyase, EC 4.1.1.20
   H+ + meso-2,6-Diaminopimelate -> CO2 + L-Lysine  (cytosol)

10. meso-2,6-diaminoheptanedioate:NADP+ oxidoreductase (deaminating), EC 1.4.1.16
   H2O + NADP + meso-2,6-Diaminopimelate <-> NADPH + NH3 + H+ + L-2-Amino-6-oxopimelate  (cytosol)

11. UDP-N-acetylmuramoyl-L-alanyl-D-glutamate:meso-2,6-, EC 6.3.2.13
   ATP + meso-2,6-Diaminopimelate + UDP-N-acetylmuramoyl-L-alanyl-D-glutamate -> ADP + Phosphate + H+ + UDP-N-acetylmuramoyl-L-alanyl-D-gamma-glutamyl-meso-2-6-diaminopimelate  (cytosol)

12. UDP-N-acetylmuramoyl-L-alanyl-D-glutamyl-meso-2,6-, EC 6.3.2.10, 6.3.2.15
   ATP + Ala-Ala + UDP-N-acetylmuramoyl-L-alanyl-D-gamma-glutamyl-meso-2-6-diaminopimelate -> ADP + Phosphate + H+ + UDP-N-acetylmuramoyl-L-alanyl-D-glutamyl-6-carboxy-L-lysyl-D-alanyl- D-alanine  (cytosol)

13. LL-2,6-diaminoheptanedioate:2-oxoglutarate aminotransferase, EC 2.6.1.83
   2-Oxoglutarate + LL-2,6-Diaminopimelate -> H2O + L-Glutamate + H+ + tetrahydrodipicolinate  (cytosol)

14. 2,3,4,5-Tetrahydrodipicolinate:NAD+ oxidoreductase, EC 1.3.1.26
   NAD + tetrahydrodipicolinate <-> NADH + H+ + Dihydrodipicolinate  (cytosol)

15. 2,3,4,5-Tetrahydrodipicolinate:NADP+ oxidoreductase, EC 1.3.1.26
   NADP + tetrahydrodipicolinate <-> NADPH + H+ + Dihydrodipicolinate  (cytosol)

Subsystem: Lysine biosynthesis